CD209: predicted functional interactions
Reactome functional interaction network. Organism: Homo sapiens.

- CD209 has a predicted functional interaction (classifier score) with CLEC4M (0.94), FOLR2 (0.93), LILRB5 (0.93), MPEG1 (0.92).